4 hydroxyphenylacetate catabolism in Loktanella soesokkakensis CECT 8367
Subsystem of EMBL GEMs Loktanella soesokkakensis CECT 8367, a genome-scale metabolic model of Loktanella soesokkakensis CECT 8367. It holds 7 reactions and 4 genes.
The model file names no subsystems; reactions are grouped by the subsystem or pathway that their identifiers have in BiGG, VMH, KEGG or MetaCyc, so a group may be only a fragment of its pathway.

1. 4 hydroxyphenylacetate 3 monooxygenase FADH2, EC 1.14.14.9
   FADH2 + O2 + 4-Hydroxyphenylacetate → FAD + H2O + 3-4-Dihydroxyphenylacetate  (cytosol)
   Genes: thiD

2. 3 4 dihydroxyphenylacetate 2 3 dioxygenase, EC 1.13.11.15
   O2 + 3-4-Dihydroxyphenylacetate → H+ + 2-Hydroxy-5-carboxymethylmuconate-Semialdehyde  (cytosol)
   Genes: CLV79_RS14345

3. 4 carboxy 2 hydroxymuconate 6 semialdehyde dehydrogenase, EC 1.2.1.60
   H2O + NAD+ + 2-Hydroxy-5-carboxymethylmuconate-Semialdehyde → 2 H+ + NADH + 5-Carboxymethyl-2-hydroxymuconate  (cytosol)

4. 4 hydroxyphenylacetate 3 monooxygenase nadh, EC 1.14.14.9
   H+ + NADH + O2 + 4-Hydroxyphenylacetate → H2O + NAD+ + 3-4-Dihydroxyphenylacetate  (cytosol)
   Genes: thiD

5. 5 carboxy 2 oxohept 3 enedioate decarboxylation
   H+ + 5-Carboxy-2-oxohept-3-enedioate → CO2 + 2-Hydroxyhepta-2-4-dienedioate  (cytosol)
   Genes: CLV79_RS11070

6. 2hh24dd hydratase
   H2O + 2-Hydroxyhepta-2-4-dienedioate → 4-Hydroxy-2-ketopimelate  (cytosol)

7. 4h2kpi Lyase, EC 4.1.2.52
   4-Hydroxy-2-ketopimelate → Pyruvate + Succinic semialdehyde  (cytosol)
   Genes: CLV79_RS00040